Cenph
Organism: Mus musculus (translated from human by orthology)
Identifier: Q9QYM8
Protein name: Centromere protein H

Regulation collected from pathway and interaction resources:
Esr1 (Estrogen receptor) regulates transcription of Cenph [HTRIdb; PMID 18414489]
Sp1 induces transcription of Cenph [ExTRI, TRRUST, DoRothEA confidence D; PMID 22682030]
Sp3 (Transcription factor Sp3) induces transcription of Cenph [ExTRI, TRRUST, DoRothEA confidence D; PMID 22682030]
Binding partners, no direction known: Cenph [HINT, HPRD; PMID 11092768]; Cenpk [HINT, HuRI, IntAct; PMID 33961781, 35420891, 35525244, 36085283, 25416956, 32296183]; H2ap [HINT, HuRI, IntAct; PMID 33961781, 32296183]; Ndc80 [HINT, HuRI, IntAct, SPIKE; PMID 15713649, 33961781, 32296183, 17145710]; Spag5 [HuRI, IntAct; PMID 32296183]